S-adenosyl-L-methionine biosynthesis in Zymoseptoria tritici ST99CH_3D7

Class: Amino-acid biosynthesis. Proteins placed by automatic annotation (unreviewed entries).

Sub-pathway: S-adenosyl-L-methionine from L-methionine
Step 1 of 1: methionine adenosyltransferase (EC 2.5.1.6). Genes: ZT3D7_G6716 (A0A1X7RVS7)
  L-methionine + ATP + H2O = S-adenosyl-L-methionine + phosphate + diphosphate [RHEA:21080]
